Trehalose biosynthesis in Streptomyces tsukubensis NRRL18488

Class: Glycan biosynthesis. Proteins placed by automatic annotation (unreviewed entries).

Member: trehalose-phosphatase (EC 3.1.3.12). Genes: otsB (STSU_020115, I2N0M8)
  alpha,alpha-trehalose 6-phosphate + H2O = alpha,alpha-trehalose + phosphate [RHEA:23420]
Other members. Genes: treZ (STSU_006185, I2N8J5)
